Pathway: Nicotinate and nicotinamide metabolism - Campylobacter hominis
KEGG pathway cha00760
Organism: Campylobacter hominis (Prokaryotes > Bacteria > Campylobacterota > Campylobacter)
Projected from a reference pathway through KEGG orthologs, so not all of it need apply to this organism.
Class: Metabolism > Metabolism of cofactors and vitamins

## Reactions
  Nicotinate D-ribonucleotide <=> Deamino-NAD+. ATP + Nicotinate D-ribonucleotide <=> Diphosphate + Deamino-NAD+ (R03005, EC 2.7.7.18). Catalysed by nicotinate-nucleotide adenylyltransferase: CHAB381_0776.
  Deamino-NAD+ => NAD+. ATP + Deamino-NAD+ + Ammonia <=> AMP + Diphosphate + NAD+ (R00189, EC 6.3.1.5). Catalysed by NAD+ synthase: nadE (CHAB381_1025).
  Succinate semialdehyde => Succinate. Succinate semialdehyde + NAD+ + H2O <=> Succinate + NADH + H+ (R00713, EC 1.2.1.16). Catalysed by succinate-semialdehyde dehydrogenase / glutarate-semialdehyde dehydrogenase: CHAB381_1497.
  Succinate semialdehyde => Succinate. Succinate semialdehyde + NADP+ + H2O <=> Succinate + NADPH + H+ (R00714, EC 1.2.1.16, 1.2.1.79). Catalysed by succinate-semialdehyde dehydrogenase / glutarate-semialdehyde dehydrogenase: CHAB381_1497.
  Nicotinate D-ribonucleotide <=> Nicotinate. Nicotinate D-ribonucleotide + Diphosphate + ADP + Orthophosphate <=> Nicotinate + 5-Phospho-alpha-D-ribose 1-diphosphate + ATP + H2O + H+ (R01724, EC 6.3.4.21). Catalysed by nicotinate phosphoribosyltransferase: pncB (CHAB381_0113).
  Nicotinate D-ribonucleotide => Nicotinate D-ribonucleoside. Nicotinate D-ribonucleotide + H2O <=> Nicotinate D-ribonucleoside + Orthophosphate (R03346, EC 3.1.3.5). Catalysed by 5'/3'-nucleotidase: surE (CHAB381_1313).
  Nicotinamide D-ribonucleotide <=> NAD+. ATP + Nicotinamide D-ribonucleotide <=> Diphosphate + NAD+ (R00137, EC 2.7.7.18). Catalysed by nicotinate-nucleotide adenylyltransferase: CHAB381_0776.
  NAD+ => NADP+. ATP + NAD+ <=> ADP + NADP+ (R00104, EC 2.7.1.23). Catalysed by NAD+ kinase: CHAB381_0297.
  NAD+ => Nicotinamide. NAD+ + Histone N6-acetyl-L-lysine + H2O <=> Nicotinamide + Histone-L-lysine + O-Acetyl-ADP-ribose + H+ (R10633, EC 2.3.1.286). Catalysed by NAD-dependent protein deacetylase/lipoamidase: CHAB381_1453.
  NAD+ => Nicotinamide. NAD+ + Protein N6-acetyl-L-lysine + H2O <=> Nicotinamide + Protein lysine + O-Acetyl-ADP-ribose + H+ (R10634, EC 2.3.1.286). Catalysed by NAD-dependent protein deacetylase/lipoamidase: CHAB381_1453.
  Nicotinamide D-ribonucleotide => Nicotinate D-ribonucleotide. Nicotinamide D-ribonucleotide + H2O <=> Nicotinate D-ribonucleotide + Ammonia (R02322, EC 3.5.1.42). Catalysed by nicotinamide-nucleotide amidase: CHAB381_0905.
  Nicotinamide D-ribonucleotide => Nicotinamide-beta-riboside. Nicotinamide D-ribonucleotide + H2O <=> Nicotinamide-beta-riboside + Orthophosphate (R02323, EC 3.1.3.5). Catalysed by 5'/3'-nucleotidase: surE.
